One subsystem of Lelliottia_amnigena_S16_bc16_testmultiplegenomes (TheMEMOLab/SalmonMicrobialGenomeAtlas_SMGA), a genome-scale metabolic model of Lelliottia amnigena: 10 reactions and 27 genes.
The model file names no subsystems; reactions are grouped by the subsystem or pathway that their identifiers have in BiGG, VMH, KEGG or MetaCyc, so a group may be only a fragment of its pathway.

1. hydrogen peroxide hydrogen peroxide oxidoreductase, EC 1.11.1.21, 1.11.1.6
   2 H2O + O2 -> 2 Hydrogen peroxide  (cytosol)
   Genes: Lelliottia_amnigena_S16_bc16__testmultiplegenomes.RAST.CDS.2534 or Lelliottia_amnigena_S16_bc16__testmultiplegenomes.RAST.CDS.538

2. 4 hydroxy 2 oxoglutarate glyoxylate lyase pyruvate forming, EC 4.1.3.16, 4.1.3.42
   4 Hydroxy 2 oxoglutarate <-> Pyruvate + Glyoxylate  (cytosol)
   Genes: Lelliottia_amnigena_S16_bc16__testmultiplegenomes.RAST.CDS.4459 and Lelliottia_amnigena_S16_bc16__testmultiplegenomes.RAST.CDS.4459

3. Glycolate NAD plus oxidoreductase, EC 1.1.1.26, 1.1.1.29, 1.1.99.14
   H+ + NADH + Glyoxylate -> NAD+ + Glycolate  (cytosol)
   Genes: Lelliottia_amnigena_S16_bc16__testmultiplegenomes.RAST.CDS.739 or Lelliottia_amnigena_S16_bc16__testmultiplegenomes.RAST.CDS.740

4. isocitrate glyoxylate lyase succinate forming, EC 4.1.3.1
   Isocitrate -> Succinate + Glyoxylate  (cytosol)
   Genes: Lelliottia_amnigena_S16_bc16__testmultiplegenomes.RAST.CDS.2135

5. 10 Formyltetrahydrofolate amidohydrolase, EC 3.5.1.10
   H2O + 10-Formyltetrahydrofolate -> H+ + Formate + 5,6,7,8-Tetrahydrofolate  (cytosol)
   Genes: Lelliottia_amnigena_S16_bc16__testmultiplegenomes.RAST.CDS.4582

6. Formate NAD plus oxidoreductase, EC 1.17.1.9, 1.2.1.2
   NAD+ + Formate -> CO2 + NADH  (cytosol)
   Genes: (Lelliottia_amnigena_S16_bc16__testmultiplegenomes.RAST.CDS.4880 or Lelliottia_amnigena_S16_bc16__testmultiplegenomes.RAST.CDS.470) or Lelliottia_amnigena_S16_bc16__testmultiplegenomes.RAST.CDS.2473 or (Lelliottia_amnigena_S16_bc16__testmultiplegenomes.RAST.CDS.4878 or Lelliottia_amnigena_S16_bc16__testmultiplegenomes.RAST.CDS.4876 or Lelliottia_amnigena_S16_bc16__testmultiplegenomes.RAST.CDS.4877 or Lelliottia_amnigena_S16_bc16__testmultiplegenomes.RAST.CDS.4875) or Lelliottia_amnigena_S16_bc16__testmultiplegenomes.RAST.CDS.4539 or (Lelliottia_amnigena_S16_bc16__testmultiplegenomes.RAST.CDS.474 or Lelliottia_amnigena_S16_bc16__testmultiplegenomes.RAST.CDS.2476 or Lelliottia_amnigena_S16_bc16__testmultiplegenomes.RAST.CDS.473 or Lelliottia_amnigena_S16_bc16__testmultiplegenomes.RAST.CDS.472 or Lelliottia_amnigena_S16_bc16__testmultiplegenomes.RAST.CDS.2475) or (Lelliottia_amnigena_S16_bc16__testmultiplegenomes.RAST.CDS.4879 or Lelliottia_amnigena_S16_bc16__testmultiplegenomes.RAST.CDS.471) or Lelliottia_amnigena_S16_bc16__testmultiplegenomes.RAST.CDS.2474

7. glycolaldehyde NAD plus oxidoreductase, EC 1.2.1.21
   H2O + NAD+ + Glycolaldehyde -> 2 H+ + NADH + Glycolate  (cytosol)
   Genes: Lelliottia_amnigena_S16_bc16__testmultiplegenomes.RAST.CDS.116 or Lelliottia_amnigena_S16_bc16__testmultiplegenomes.RAST.CDS.115

8. 2 Phosphoglycolate phosphohydrolase, EC 3.1.3.18
   H2O + 2-Phosphoglycolate -> Phosphate + Glycolate  (cytosol)
   Genes: Lelliottia_amnigena_S16_bc16__testmultiplegenomes.RAST.CDS.2801

9. Glycerate NAD plus oxidoreductase, EC 1.1.1.60
   NAD+ + glyc_R <-> H+ + NADH + 2-Hydroxy-3-oxopropanoate  (cytosol)
   Genes: Lelliottia_amnigena_S16_bc16__testmultiplegenomes.RAST.CDS.3063

10. Glycerate NADP plus oxidoreductase, EC 1.1.1.60
   NADP+ + glyc_R <-> H+ + NADPH + 2-Hydroxy-3-oxopropanoate  (cytosol)
   Genes: Lelliottia_amnigena_S16_bc16__testmultiplegenomes.RAST.CDS.3063

Subsystem: Glyoxylate and dicarboxylate metabolism